A KEGG organism pathway
Organism: Leptospirillum ferrooxidans (Prokaryotes > Bacteria > Nitrospirota > Leptospirillum)
Projected from a reference pathway through KEGG orthologs, so not all of it need apply to this organism.

Reaction sequence 1
1. UDP-glucose <=> UDP-alpha-D-galactose (R00291, EC 5.1.3.2). Catalysed by UDP-glucose 4-epimerase: epsS (LFE_0945), LFE_1704.
2. UDP-alpha-D-galactose <=> UDP-alpha-D-galactofuranose (R00505, EC 5.4.99.9). Catalysed by UDP-galactopyranose mutase: LFE_2244.

Further reactions
alpha-D-Galactose 1-phosphate + UDP-glucose <=> UDP-alpha-D-galactose + D-Glucose 1-phosphate. UDP-glucose + alpha-D-Galactose 1-phosphate <=> D-Glucose 1-phosphate + UDP-alpha-D-galactose (R00955, EC 2.7.7.12). Catalysed by UDPglucose--hexose-1-phosphate uridylyltransferase: LFE_2206.
alpha-D-Glucose <=> alpha-D-Glucose 6-phosphate. ATP + alpha-D-Glucose <=> ADP + alpha-D-Glucose 6-phosphate (R01786, EC 2.7.1.2). Catalysed by glucokinase: LFE_0834.
D-Glucose 1-phosphate <=> UDP-glucose. UTP + D-Glucose 1-phosphate <=> Diphosphate + UDP-glucose (R00289, EC 2.7.7.9). Catalysed by UTP--glucose-1-phosphate uridylyltransferase: galU (LFE_0193).
D-Glucose 1-phosphate <=> alpha-D-Glucose 6-phosphate (R00959, EC 5.4.2.2). Catalysed by phosphoglucomutase: LFE_1817; phosphomannomutase / phosphoglucomutase: LFE_1649.

The pathway described above: Galactose metabolism - Leptospirillum ferrooxidans
KEGG pathway lfc00052
Class: Metabolism > Carbohydrate metabolism

Modules complete in this genome
UDP-Galf biosynthesis, UDP-Glc => UDP-Galf (M01004)
